AGORA2 Klebsiella oxytoca MGH88: Glycolysis/gluconeogenesis
Organism: Klebsiella oxytoca MGH88
35 reactions and 64 genes.
Reactions are grouped by the subsystem they have in other AGORA2 strains.

1. 6-phospho-beta-glucosidase (6PHBG), EC 3.2.1.86
   H2O + Salicin 6-phosphate -> 2-(Hydroxymethyl)phenol + D-Glucose 6-phosphate  (cytoplasm)
   Genes: Klebsiella_oxytoca_MGH88__.RAST.CDS.5631 or Klebsiella_oxytoca_MGH88__.RAST.CDS.3561 or Klebsiella_oxytoca_MGH88__.RAST.CDS.5636 or Klebsiella_oxytoca_MGH88__.RAST.CDS.3190 or Klebsiella_oxytoca_MGH88__.RAST.CDS.5535 or Klebsiella_oxytoca_MGH88__.RAST.CDS.5614 or Klebsiella_oxytoca_MGH88__.RAST.CDS.221 or Klebsiella_oxytoca_MGH88__.RAST.CDS.2271 or Klebsiella_oxytoca_MGH88__.RAST.CDS.4866 or Klebsiella_oxytoca_MGH88__.RAST.CDS.880
   MetaNetX MNXR68225

2. alpha-D-Glucose 6-phosphate ketol-isomerase (G6PI), EC 5.3.1.9
   D-Glucose 6-phosphate <-> beta-D-glucose 6-phosphate  (cytoplasm)
   Genes: Klebsiella_oxytoca_MGH88__.RAST.CDS.2040
   MetaNetX MNXR69084

3. beta-D-Glucose 6-phosphate ketol-isomerase (G6PI3), EC 5.3.1.9
   beta-D-glucose 6-phosphate <-> D-Fructose 6-phosphate  (cytoplasm)
   Genes: Klebsiella_oxytoca_MGH88__.RAST.CDS.2040
   MetaNetX MNXR82946

4. Phosphofructokinase (PFK), EC 2.7.1.11
   ATP + D-Fructose 6-phosphate -> ADP + D-Fructose 1,6-bisphosphate + H+  (cytoplasm)
   Genes: Klebsiella_oxytoca_MGH88__.RAST.CDS.5060 or Klebsiella_oxytoca_MGH88__.RAST.CDS.1842 or Klebsiella_oxytoca_MGH88__.RAST.CDS.1805
   MetaNetX MNXR102507

5. Fructose-Bisphosphate Aldolase (FBA), EC 4.1.2.13
   D-Fructose 1,6-bisphosphate <-> Dihydroxyacetone phosphate + Glyceraldehyde 3-phosphate  (cytoplasm)
   Genes: Klebsiella_oxytoca_MGH88__.RAST.CDS.3828 or Klebsiella_oxytoca_MGH88__.RAST.CDS.2956 or Klebsiella_oxytoca_MGH88__.RAST.CDS.905 or Klebsiella_oxytoca_MGH88__.RAST.CDS.5496
   Rhea 14732; KEGG R01068; MetaNetX MNXR99459

6. Triose-Phosphate Isomerase (TPI), EC 5.3.1.1
   Dihydroxyacetone phosphate <-> Glyceraldehyde 3-phosphate  (cytoplasm)
   Genes: Klebsiella_oxytoca_MGH88__.RAST.CDS.2305 or Klebsiella_oxytoca_MGH88__.RAST.CDS.1615 or Klebsiella_oxytoca_MGH88__.RAST.CDS.4006
   KEGG R01015; MetaNetX MNXR104918

7. Glyceraldehyde-3-Phosphate Dehydrogenase (GAPD), EC 1.2.1.12, 1.2.1.59
   Glyceraldehyde 3-phosphate + NAD+ + phosphate <-> 3-Phospho-D-glyceroyl phosphate + H+ + NADH  (cytoplasm)
   Genes: Klebsiella_oxytoca_MGH88__.RAST.CDS.4339 or Klebsiella_oxytoca_MGH88__.RAST.CDS.4299 or Klebsiella_oxytoca_MGH88__.RAST.CDS.4062
   Rhea 10303; KEGG R01061; MetaNetX MNXR100040

8. Acylphosphatase (ACYP), EC 3.6.1.7
   3-Phospho-D-glyceroyl phosphate + H2O -> 3-Phospho-D-glycerate + H+ + phosphate  (cytoplasm)
   Genes: Klebsiella_oxytoca_MGH88__.RAST.CDS.3824
   KEGG R01515; MetaNetX MNXR95410

9. Phosphoglycerate Kinase (PGK), EC 2.7.2.3
   3-Phospho-D-glycerate + ATP <-> 3-Phospho-D-glyceroyl phosphate + ADP  (cytoplasm)
   Genes: Klebsiella_oxytoca_MGH88__.RAST.CDS.906
   Rhea 14804; KEGG R01512; MetaNetX MNXR102538

10. Phosphoglycerate Mutase (PGM), EC 5.4.2.1, 5.4.2.11, 5.4.2.12
   D-Glycerate 2-phosphate <-> 3-Phospho-D-glycerate  (cytoplasm)
   Genes: Klebsiella_oxytoca_MGH88__.RAST.CDS.4303 or Klebsiella_oxytoca_MGH88__.RAST.CDS.2510 or Klebsiella_oxytoca_MGH88__.RAST.CDS.3478 or Klebsiella_oxytoca_MGH88__.RAST.CDS.2366 or Klebsiella_oxytoca_MGH88__.RAST.CDS.1571
   Rhea 15904; KEGG R01518; MetaNetX MNXR102547

11. Fructose-Bisphosphatase (FBP), EC 3.1.3.11
   D-Fructose 1,6-bisphosphate + H2O -> D-Fructose 6-phosphate + phosphate  (cytoplasm)
   Genes: Klebsiella_oxytoca_MGH88__.RAST.CDS.1611 or Klebsiella_oxytoca_MGH88__.RAST.CDS.2245
   MetaNetX MNXR99465

12. Glucose-6-Phosphate Isomerase (PGI), EC 5.3.1.9
   D-Glucose 6-phosphate <-> D-Fructose 6-phosphate  (cytoplasm)
   Genes: Klebsiella_oxytoca_MGH88__.RAST.CDS.2040
   MetaNetX MNXR102535

13. Phosphoglucomutase (PGMT), EC 5.4.2.2, 5.4.2.5, 5.4.2.8
   D-Glucose 1-phosphate <-> D-Glucose 6-phosphate  (cytoplasm)
   Genes: Klebsiella_oxytoca_MGH88__.RAST.CDS.3403
   KEGG R08639; MetaNetX MNXR102548

14. Salicin 6 phosphate glucohydrolase (6PHBG2), EC 3.2.1.86
   H2O + Salicin 6-phosphate -> 2-(Hydroxymethyl)phenol + beta-D-glucose 6-phosphate  (cytoplasm)
   Genes: Klebsiella_oxytoca_MGH88__.RAST.CDS.503 or Klebsiella_oxytoca_MGH88__.RAST.CDS.880 or Klebsiella_oxytoca_MGH88__.RAST.CDS.4866 or Klebsiella_oxytoca_MGH88__.RAST.CDS.2271 or Klebsiella_oxytoca_MGH88__.RAST.CDS.5614 or Klebsiella_oxytoca_MGH88__.RAST.CDS.221 or Klebsiella_oxytoca_MGH88__.RAST.CDS.5535 or Klebsiella_oxytoca_MGH88__.RAST.CDS.3190 or Klebsiella_oxytoca_MGH88__.RAST.CDS.5636 or Klebsiella_oxytoca_MGH88__.RAST.CDS.3561 or Klebsiella_oxytoca_MGH88__.RAST.CDS.5631
   MetaNetX MNXR54928

15. Arbutin 6-phosphate glucohydrolase (AB6PGH), EC 3.2.1.86
   Arbutin 6-phosphate + H2O -> D-Glucose 6-phosphate + Hydroquinone  (cytoplasm)
   Genes: Klebsiella_oxytoca_MGH88__.RAST.CDS.4866 or Klebsiella_oxytoca_MGH88__.RAST.CDS.2271 or Klebsiella_oxytoca_MGH88__.RAST.CDS.880 or Klebsiella_oxytoca_MGH88__.RAST.CDS.3561 or Klebsiella_oxytoca_MGH88__.RAST.CDS.5636 or Klebsiella_oxytoca_MGH88__.RAST.CDS.5631 or Klebsiella_oxytoca_MGH88__.RAST.CDS.5535 or Klebsiella_oxytoca_MGH88__.RAST.CDS.5614 or Klebsiella_oxytoca_MGH88__.RAST.CDS.221 or Klebsiella_oxytoca_MGH88__.RAST.CDS.3190
   MetaNetX MNXR80352

16. Arbutin 6-phosphate glucohydrolase (AB6PGH2), EC 3.2.1.86
   Arbutin 6-phosphate + H2O -> beta-D-glucose 6-phosphate + Hydroquinone  (cytoplasm)
   Genes: Klebsiella_oxytoca_MGH88__.RAST.CDS.503 or Klebsiella_oxytoca_MGH88__.RAST.CDS.880 or Klebsiella_oxytoca_MGH88__.RAST.CDS.4866 or Klebsiella_oxytoca_MGH88__.RAST.CDS.2271 or Klebsiella_oxytoca_MGH88__.RAST.CDS.5614 or Klebsiella_oxytoca_MGH88__.RAST.CDS.221 or Klebsiella_oxytoca_MGH88__.RAST.CDS.5535 or Klebsiella_oxytoca_MGH88__.RAST.CDS.3190 or Klebsiella_oxytoca_MGH88__.RAST.CDS.5636 or Klebsiella_oxytoca_MGH88__.RAST.CDS.3561 or Klebsiella_oxytoca_MGH88__.RAST.CDS.5631
   MetaNetX MNXR79708

17. alcohol dehydrogenase (ethanol) (ALCD2x), EC 1.1.1.1, 1.1.1.71
   Ethanol + NAD+ <-> Acetaldehyde + H+ + NADH  (cytoplasm)
   Genes: Klebsiella_oxytoca_MGH88__.RAST.CDS.4460 or Klebsiella_oxytoca_MGH88__.RAST.CDS.2313 or Klebsiella_oxytoca_MGH88__.RAST.CDS.2252 or Klebsiella_oxytoca_MGH88__.RAST.CDS.1715 or Klebsiella_oxytoca_MGH88__.RAST.CDS.1475 or Klebsiella_oxytoca_MGH88__.RAST.CDS.1642 or Klebsiella_oxytoca_MGH88__.RAST.CDS.2249 or Klebsiella_oxytoca_MGH88__.RAST.CDS.5077 or Klebsiella_oxytoca_MGH88__.RAST.CDS.4699 or Klebsiella_oxytoca_MGH88__.RAST.CDS.2839
   Rhea 25293; KEGG R00754; MetaNetX MNXR95725

18. Aldehyde Dehydrogenase (Acetaldehyde, NAD) (ALDD2x), EC 1.2.1.3, 1.2.1.5
   Acetaldehyde + H2O + NAD+ -> Acetate + 2 H+ + NADH  (cytoplasm)
   Genes: Klebsiella_oxytoca_MGH88__.RAST.CDS.445 or Klebsiella_oxytoca_MGH88__.RAST.CDS.916
   Rhea 25297; KEGG R00710; MetaNetX MNXR95749

19. Acetyl Coenzyme A Synthetase (ACS), EC 6.2.1.1
   Acetate + ATP + CoA -> Acetyl-CoA + AMP + Diphosphate  (cytoplasm)
   Genes: Klebsiella_oxytoca_MGH88__.RAST.CDS.5347 or Klebsiella_oxytoca_MGH88__.RAST.CDS.2103
   Rhea 23179; KEGG R00235; MetaNetX MNXR95413

20. pyruvate dehydrogenase (dihydrolipoamide) reversible (PDHbr), EC 2.3.1.12
   S-Acetyldihydrolipoamide + CoA <-> Acetyl-CoA + dihydrolipoamide  (cytoplasm)
   Genes: Klebsiella_oxytoca_MGH88__.RAST.CDS.2665
   MetaNetX MNXR55828

21. pyruvate dehydrogenase (dihydrolipoamide dehydrogenase) (PDHc), EC 1.8.1.4
   dihydrolipoamide + NAD+ -> H+ + lipoamide + NADH  (cytoplasm)
   Genes: Klebsiella_oxytoca_MGH88__.RAST.CDS.2666 or Klebsiella_oxytoca_MGH88__.RAST.CDS.2666
   MetaNetX MNXR55548

22. Thiamin diphosphate carboxylase (THMPPC)
   Acetaldehyde + Thiamine diphosphate <-> Hydroxy ethyl Thiamin diphosphate  (cytoplasm)
   Genes: Klebsiella_oxytoca_MGH88__.RAST.CDS.141
   MetaNetX MNXR73687

23. aldehyde dehydrogenase D glyceraldehyde NAD (ALDD8x)
   D-Glyceraldehyde + H2O + NAD+ -> D-glycerate + 2 H+ + NADH  (cytoplasm)
   Genes: Klebsiella_oxytoca_MGH88__.RAST.CDS.916 or Klebsiella_oxytoca_MGH88__.RAST.CDS.445

24. 6-phospho-beta-glucosidase (BGLA1), EC 3.2.1.86
   6-Phospho-beta-D-glucosyl-(1,4)-D-glucose + H2O -> D-Glucose 6-phosphate + D-glucose  (cytoplasm)
   Genes: Klebsiella_oxytoca_MGH88__.RAST.CDS.880 or Klebsiella_oxytoca_MGH88__.RAST.CDS.2271 or Klebsiella_oxytoca_MGH88__.RAST.CDS.4866 or Klebsiella_oxytoca_MGH88__.RAST.CDS.3190 or Klebsiella_oxytoca_MGH88__.RAST.CDS.5535 or Klebsiella_oxytoca_MGH88__.RAST.CDS.5614 or Klebsiella_oxytoca_MGH88__.RAST.CDS.221 or Klebsiella_oxytoca_MGH88__.RAST.CDS.5631 or Klebsiella_oxytoca_MGH88__.RAST.CDS.3561 or Klebsiella_oxytoca_MGH88__.RAST.CDS.5636
   MetaNetX MNXR93692

25. aldose 1-epimerase (glucose), reversible (GALM1r), EC 5.1.3.3
   beta D-glucose <-> D-glucose  (cytoplasm)
   Genes: Klebsiella_oxytoca_MGH88__.RAST.CDS.3479
   MetaNetX MNXR93728

26. Hexokinase (D-Glucose:ATP) (HEX1), EC 2.7.1.1, 2.7.1.2
   ATP + D-glucose -> ADP + D-Glucose 6-phosphate + H+  (cytoplasm)
   Genes: Klebsiella_oxytoca_MGH88__.RAST.CDS.139 or Klebsiella_oxytoca_MGH88__.RAST.CDS.1811
   Rhea 17828; KEGG R00299; MetaNetX MNXR100612

27. Enolase (ENO), EC 4.2.1.11
   D-Glycerate 2-phosphate <-> H2O + Phosphoenolpyruvate  (cytoplasm)
   Genes: Klebsiella_oxytoca_MGH88__.RAST.CDS.604
   Rhea 10167; KEGG R00658; MetaNetX MNXR97932

28. Pyruvate Kinase (PYK), EC 2.7.1.40
   ADP + H+ + Phosphoenolpyruvate -> ATP + Pyruvate  (cytoplasm)
   Genes: Klebsiella_oxytoca_MGH88__.RAST.CDS.5240 or Klebsiella_oxytoca_MGH88__.RAST.CDS.5024
   Rhea 18160; KEGG R00200; MetaNetX MNXR103371

29. L-Lactate Dehydrogenase (LDH_L), EC 1.1.1.27
   L-lactate + NAD+ <-> H+ + NADH + Pyruvate  (cytoplasm)
   Genes: Klebsiella_oxytoca_MGH88__.RAST.CDS.4695 or Klebsiella_oxytoca_MGH88__.RAST.CDS.1564
   Rhea 23447; KEGG R00703; MetaNetX MNXR101040

30. phosphoenolpyruvate synthase (PPS), EC 2.7.9.2
   ATP + H2O + Pyruvate -> AMP + 2 H+ + Phosphoenolpyruvate + phosphate  (cytoplasm)
   Genes: Klebsiella_oxytoca_MGH88__.RAST.CDS.5040
   MetaNetX MNXR4414

31. fructose-1-phosphate kinase (FRUK), EC 2.7.1.56
   ATP + D-Fructose 1-phosphate -> ADP + D-Fructose 1,6-bisphosphate + H+  (cytoplasm)
   Genes: unknown gene and Klebsiella_oxytoca_MGH88__.RAST.CDS.5571
   MetaNetX MNXR2301

32. Glucose-1-phosphatase, irreversible (G1PPi)
   D-Glucose 1-phosphate + H2O -> D-glucose + phosphate  (cytoplasm)
   Genes: Klebsiella_oxytoca_MGH88__.RAST.CDS.3902

33. glucose-1-phosphate adenylyltransferase (GLGC), EC 2.7.7.27
   ATP + D-Glucose 1-phosphate + H+ -> ADP alpha-D-glucoside(2-) + Diphosphate  (cytoplasm)
   Genes: Klebsiella_oxytoca_MGH88__.RAST.CDS.1378 and unknown gene
   MetaNetX MNXR33815

34. ATPD-glucose 6-phosphotransferase (HEXb), EC 2.7.1.1
   ATP + beta D-glucose -> ADP + beta-D-glucose 6-phosphate + H+  (cytoplasm)
   Genes: Klebsiella_oxytoca_MGH88__.RAST.CDS.1811 or Klebsiella_oxytoca_MGH88__.RAST.CDS.139
   MetaNetX MNXR5673

35. Phosphofructokinase (PFK_2), EC 2.7.1.11
   ATP + D-Tagatose 6-phosphate -> ADP + H+ + D-Tagatose 1,6-biphosphate  (cytoplasm)
   Genes: (unknown gene and Klebsiella_oxytoca_MGH88__.RAST.CDS.5571) or Klebsiella_oxytoca_MGH88__.RAST.CDS.1842 or Klebsiella_oxytoca_MGH88__.RAST.CDS.1805
   MetaNetX MNXR4173